Organism: Anaeromicropila populeti. Proteins placed by automatic annotation (unreviewed entries).

Sub-pathway: L-threonine from L-aspartate
Step 1 of 5: aspartate kinase (EC 2.7.2.4). Genes: SAMN05661086_01411 (A0A1I6J399)
  L-aspartate + ATP = 4-phospho-L-aspartate + ADP [RHEA:23776]
Step 3 of 5: homoserine dehydrogenase (EC 1.1.1.3). Genes: SAMN05661086_01409 (A0A1I6J3G1)
  L-homoserine + NADP(+) = L-aspartate 4-semialdehyde + NADPH + H(+) [RHEA:15761]

Pathway: L-threonine biosynthesis (amino-acid biosynthesis) in Anaeromicropila populeti.
